Phosphatidylethanolamine biosynthesis in Desulfovibrio psychrotolerans

Class: Phospholipid metabolism. Proteins placed by automatic annotation (unreviewed entries).

Sub-pathway: phosphatidylethanolamine from CDP-diacylglycerol
Step 2 of 2: phosphatidylserine decarboxylase (EC 4.1.1.65). Genes: psd (DSM19430T_25890, A0A7J0BXI6)
  a 1,2-diacyl-sn-glycero-3-phospho-L-serine + H(+) = a 1,2-diacyl-sn-glycero-3-phosphoethanolamine + CO2 [RHEA:20828]
